L-threonine degradation via oxydo-reductase pathway in Streptomyces palmae

Class: Amino-acid degradation. Proteins placed by automatic annotation (unreviewed entries).

Sub-pathway: glycine from L-threonine
Step 2 of 2: glycine C-acetyltransferase (EC 2.3.1.29). Genes: kbl (E4099_21040, A0A4Z0GXY8)
  glycine + acetyl-CoA = (2S)-2-amino-3-oxobutanoate + CoA [RHEA:20736]
